Thymidylate biosynthesis in Thomasclavelia ramosa FDAARGOS 1105

Genome GCF_016728785.1 (Erysipelotrichia); 5 of 7 orthologous groups present.

- NrdD, Anaerobic ribonucleoside-triphosphate reductase (COG1328; EC 1.1.98.6): I6I62_RS07400 (WP_201900456.1, 835 aa), I6I62_RS12180 (WP_009008533.1, 719 aa), I6I62_RS12185 (WP_009299370.1, 705 aa), I6I62_RS16930 (WP_008791115.1, 767 aa)
  a ribonucleoside 5'-triphosphate + formate + H(+) = a 2'-deoxyribonucleoside 5'-triphosphate + CO2 + H2O
- Dut, dUTP pyrophosphatase (dUTPase) (COG0756; EC 3.6.1.23): I6I62_RS12305 (WP_003535086.1, 170 aa)
  dUTP + H2O = dUMP + diphosphate + H(+)
- Dut2, Dimeric dUTPase (COG4508; EC 3.6.1.23): I6I62_RS01580 (WP_003536269.1, 154 aa)
  dUTP + H2O = dUMP + diphosphate + H(+)
- ThyA, Thymidylate synthase (COG0207; EC 2.1.1.45): I6I62_RS07085 (WP_003537939.1, 292 aa)
  dUMP + (6R)-5,10-methylene-5,6,7,8-tetrahydrofolate = 7,8-dihydrofolate + dTMP
- Tmk, Thymidylate kinase (COG0125; EC 2.7.4.9): I6I62_RS13505 (WP_003535467.1, 206 aa)
  dTMP + ATP = dTDP + ADP
Not found in this genome: Dcd (COG0717), ThyX (COG1351)
